# CXCR1
Organism: Gallus gallus

Ligands in cell-cell communication lists:
IL8L1: listed by ConnectomeDB2025; inferred from the human pair; PMID 1379593, 8137938, 9373270, 10188995, 8550564, 8702798, 8940121, 23904157, 9260277, 15282370, 17197447, 1840701, 11511101, 8626516
LOC422654: listed by ConnectomeDB2025; inferred from the human pair; PMID 8137938, 9373270, 8195702
MIF (Macrophage migration inhibitory factor): listed by ConnectomeDB2025; inferred from the human pair; PMID 17435771